Arginine biosynthesis - Methylobacterium indicum
KEGG pathway mind00220
Organism: Methylobacterium indicum (Prokaryotes > Bacteria > Alphaproteobacteria > Methylobacterium)
Genes are placed on KEGG's reference pathway by orthology. The organism may not use every step.
Class: Metabolism > Amino acid metabolism

## Ornithine biosynthesis, glutamate => ornithine (module M00028, complete in this genome)
Step 1: L-Glutamate => N-Acetyl-L-glutamate. Acetyl-CoA + L-Glutamate <=> CoA + N-Acetyl-L-glutamate (R00259, EC 2.3.1.1). Catalysed by glutamate N-acetyltransferase / amino-acid N-acetyltransferase: argJ (mvi_10140).
Step 2: N-Acetyl-L-glutamate => N-Acetyl-L-glutamate 5-phosphate. ATP + N-Acetyl-L-glutamate <=> ADP + N-Acetyl-L-glutamate 5-phosphate (R02649, EC 2.7.2.8). Catalysed by acetylglutamate kinase: argB (mvi_44760).
Step 3: N-Acetyl-L-glutamate 5-phosphate => N-Acetyl-L-glutamate 5-semialdehyde. N-Acetyl-L-glutamate 5-semialdehyde + Orthophosphate + NADP+ <=> N-Acetyl-L-glutamate 5-phosphate + NADPH + H+ (R03443, EC 1.2.1.38). Catalysed by N-acetyl-gamma-glutamyl-phosphate reductase: mvi_60320, argC (mvi_24240).
Step 4: N-Acetyl-L-glutamate 5-semialdehyde => N-Acetylornithine. N-Acetylornithine + 2-Oxoglutarate <=> N-Acetyl-L-glutamate 5-semialdehyde + L-Glutamate (R02283, EC 2.6.1.11). Catalysed by acetylornithine/N-succinyldiaminopimelate aminotransferase: argD (mvi_32970).
Step 5: N-Acetylornithine => L-Ornithine. N-Acetylornithine + H2O <=> Acetate + L-Ornithine (R00669, EC 3.5.1.16). Catalysed by acetylornithine deacetylase: mvi_05640, mvi_07570, mvi_32930, mvi_38040. Alternatively: N-Acetylornithine + L-Glutamate <=> L-Ornithine + N-Acetyl-L-glutamate (R02282, EC 2.3.1.35). Catalysed by glutamate N-acetyltransferase / amino-acid N-acetyltransferase: argJ.

## Arginine biosynthesis, ornithine => arginine (module M00844, complete in this genome)
Step 1: Carbamoyl phosphate + L-Ornithine => L-Citrulline. Carbamoyl phosphate + L-Ornithine <=> Orthophosphate + L-Citrulline (R01398, EC 2.1.3.3). Catalysed by ornithine carbamoyltransferase: argF (mvi_32960).
Step 2: L-Citrulline + L-Aspartate => N-(L-Arginino)succinate. ATP + L-Citrulline + L-Aspartate <=> AMP + Diphosphate + N-(L-Arginino)succinate (R01954, EC 6.3.4.5). Catalysed by argininosuccinate synthase: argG (mvi_02660).
Step 3: N-(L-Arginino)succinate => L-Arginine + Fumarate. N-(L-Arginino)succinate <=> Fumarate + L-Arginine (R01086, EC 4.3.2.1). Catalysed by argininosuccinate lyase: argH (mvi_59860).

## Further reactions
  N-Acetyl-L-citrulline => L-Citrulline. N-Acetyl-L-citrulline + H2O <=> Acetate + L-Citrulline (R09107, EC 3.5.1.16). Catalysed by acetylornithine deacetylase: mvi_05640, mvi_07570, mvi_32930, mvi_38040.
  Ammonia => L-Glutamine. ATP + L-Glutamate + Ammonia <=> ADP + Orthophosphate + L-Glutamine (R00253, EC 6.3.1.2). Catalysed by glutamine synthetase: glnII (mvi_05190), glnA (mvi_09490).
  L-Arginine => L-Ornithine + Urea. L-Arginine + H2O <=> L-Ornithine + Urea (R00551, EC 3.5.3.1). Catalysed by arginase: mvi_29570.
  L-Glutamate <=> Ammonia. L-Glutamate + NAD+ + H2O <=> 2-Oxoglutarate + Ammonia + NADH + H+ (R00243, EC 1.4.1.2). Catalysed by glutamate dehydrogenase: mvi_59640.
  L-Glutamine => Ammonia. L-Glutamine + H2O <=> L-Glutamate + Ammonia (R00256, EC 3.5.1.2, 3.5.1.38). Catalysed by glutaminase: glsA (mvi_05170); glutamin-(asparagin-)ase: ansB (mvi_32290); phosphoribosylformylglycinamidine synthase subunit PurQ / glutaminase: purQ (mvi_38410).
  Urea <=> Urea-1-carboxylate. ATP + Urea + HCO3- <=> ADP + Orthophosphate + Urea-1-carboxylate (R00774, EC 6.3.4.6). Catalysed by urea/guanidine carboxylase: mvi_56220.
  Urea-1-carboxylate => CO2. Urea-1-carboxylate + H2O <=> 2 CO2 + 2 Ammonia (R00005, EC 3.5.1.54). Catalysed by allophanate hydrolase: mvi_23600.
  Urea => Ammonia + HCO3-. Urea + 2 H2O <=> HCO3- + 2 Ammonia (R13420, EC 3.5.1.5). Catalysed by urease subunit alpha: ureC (mvi_38870); urease subunit gamma/beta: ureAB (mvi_38900).
  2-Oxoglutarate => L-Glutamate. L-Aspartate + 2-Oxoglutarate <=> Oxaloacetate + L-Glutamate (R00355, EC 2.6.1.1). Catalysed by aspartate aminotransferase: aatA (mvi_31240).

## Modules complete in this genome
  Ornithine biosynthesis, glutamate => ornithine (M00028)
  Arginine biosynthesis, ornithine => arginine (M00844)
